Organism: Sorghum bicolor
Source: SorghumBicolorCyc table of 20230103 (computationally predicted pathway/genome database)

Steps:
1. H2O + L-arginine => urea + L-ornithine (EC 3.5.3.1)
   enzyme: arginase, encoded by Sobic.006G004500
2. L-ornithine + 2-oxoglutarate => L-glutamate + L-glutamate 5-semialdehyde (EC 2.6.1.13)
   enzyme: ornithine aminotransferase, encoded by Sobic.001G156100
3. L-glutamate 5-semialdehyde + H2O + NAD+ => L-glutamate + NADH + 2 H+ (EC 1.2.1.88)
   enzyme: L-glutamate γ-semialdehyde dehydrogenase, encoded by Sobic.003G356000, Sobic.009G160100, Sobic.009G212600

Genes (5): Sobic.006G004500, Sobic.001G156100, Sobic.003G356000, Sobic.009G160100, Sobic.009G212600

This is the pathway L-arginine degradation I (arginase pathway)

Identifier: ARGASEDEG-PWY
Synonyms: L-arginase degradative pathway; L-glutamate biosynthesis
Pathway class: L-arginine Degradation; L-glutamate Biosynthesis
Evidence in the reference record: computational

Summary (from the reference record of this pathway):
General Background Arginase-mediated L-arginine degradation is widely distributed in the biosphere, and is found in all primary kingdoms [PMID 8759304]. The first step in this process, catalyzed by the enzyme arginase, is the hydrolysis of L-arginine to form L-ornithine and urea. There are many variations of the arginase pathway, since the fate of the products of the arginase reaction may be different in different organisms. Variants of arginase-based L-arginine-degradation pathways include arginine degradation I (arginase pathway), arginine degradation VI (arginase 2 pathway), and arginine degradation VII (arginase 3 pathway). About This Pathway This variant is the "classical" arginase pathway, having the widest distribution. The pathway is found in mammals as well as many bacteria. In this pathway L-arginine is converted into L-glutamate in a series of three steps; following the initial step, catalyzed by arginase, L-ornithine is converted to L-glutamate γ-semialdehyde by ornithine aminotransferase (OAT). L-glutamate γ-semialdehyde undergoes a spontaneous conversion to (S)-1-pyrroline-5-carboxylate, which is then converted in the third step, catalyzed by Δ-1-pyrroline-5-carboxylate dehydrogenase, to L-glutamate. In a subsequent step glutamate dehydrogenase (GDH) removes the amino group from L-glutamate, generating 2-oxoglutarate, which is fed to the TCA cycle (see glutamate degradation I). Such conversion into L-glutamate is a common route for the degradation of amino acids, including L-glutamine, L-histidine, and L-proline (see the pathways glutamine degradation I, histidine degradation I and proline degradation). In mammals, the enzymes catalyzing the reactions of this pathway are present in the mitochondrial matrix. There are two isoforms of mammalian arginases - a mitochondrial form, including the humane arginase type 2, and a cytosolic form, which includes the human arginase type 1. The cytosolic arginases, however, are believed to be involved mostly in the urea cycle (see urea cycle) [PMID 6408859], although this notion has been questioned [PMID 15050972]. Human arginases were found in many tissues, including kidney and prostate, brain, skeletal muscle, placenta, lung, mammary gland, macrophage, uterus, testis, and gut [PMID 9256072, 15050972]. In prokaryotes, this pathway is used for the catabolism of L-arginine as either a carbon or a nitrogen source. Arginases have been detected in and characterized from several species, including bacilii [PMID 2029528, 7540694], agrobacteria [PMID 3758074, 3957872], cyanobacteria [PMID 100070, 10648527], Proteus spp. [PMID 4579440], Thermus aquaticus [PMID 64178], and mycobacteria [PMID 13192096]. However, in most of these cases the fate of L-ornithine is not known [PMID 3534538]. In some cases L-arginine can can be utilized by the organism as both carbon and nitrogen source, while in others it is used only as a nitrogen source. In addition, some organisms possess the enzyme urease, which converts the urea formed by arginase into carbon monoxide and ammonia, a favorite nitrogen source. In some strains, such as Bacillus licheniformis, the pathway is subject to strong catabolite repression during growth on glucose [PMID 5674049]. In some strains, the pathway is also subject to nitrogen catabolite repression. Such regulation is species specific and is not universal [PMID 6124533]. Although this pathway was not originally believed to act in plants, later studies provided evidence for its existence [PMID 18419821, 18621980]. For example, in Pinus sylvestris (Scots pine), this pathway appears to be required to provide the glutamate that is needed for glutamine biosynthesis during the early stages of seed germination [PMID 18621980]. However, further work will be required to determine if this is the only pathway that operates in plants, or whether additional pathways such as arginine degradation VI (arginase 2 pathway) can also contribute to arginine degradation [PMID 18419821, 9576796].
